DNA damage response > base excision repair (BER) > DNA ligase (LIG1)
Carpinus fangiana, MapMan bin assignment (PLAZA 5.0)

Identifier: 14.5.5
Parent bin: DNA damage response > base excision repair (BER)

Genes assigned to this bin (1):
- Cfa010294
